Organism: Paludibacterium paludis BCRC 80514, genome GCF_018802605.1 (Betaproteobacteria); 11 of 11 orthologous groups of one pathway present.

- MurA, UDP-N-acetylglucosamine enolpyruvyl transferase (COG0766; EC 2.5.1.7): JNO50_RS01010 (WP_189536800.1, 417 aa)
- MurB, UDP-N-acetylmuramate dehydrogenase (COG0812; 1.3.1.98): JNO50_RS12400 (WP_189536295.1, 338 aa)
- MurC, UDP-N-acetylmuramate-alanine ligase (COG0773; EC 6.3.2.8): JNO50_RS04525 (WP_215796561.1, 460 aa), JNO50_RS18515 (WP_189531909.1, 471 aa)
- MurD, UDP-N-acetylmuramoylalanine-D-glutamate ligase (COG0771; EC 6.3.2.9): JNO50_RS18530 (WP_189531902.1, 455 aa)
- MurE, UDP-N-acetylmuramyl tripeptide synthase (COG0769; EC 6.3.2.13): JNO50_RS18545 (WP_189531896.1, 495 aa)
- MurF, UDP-N-acetylmuramyl pentapeptide synthase (COG0770; EC 6.3.2.10): JNO50_RS18540 (WP_189531898.1, 453 aa)
- Rfe, UDP-N-acetylmuramyl pentapeptide phosphotransferase/UDP-N-acetylglucosamine-1-phosphate transferase (COG0472; EC 2.7.8.13): JNO50_RS03545 (WP_189536833.1, 360 aa), JNO50_RS18535 (WP_189531900.1, 361 aa)
- MurG, UDP-N-acetylglucosamine:LPS N-acetylglucosamine transferase (COG0707; EC 2.4.1.227): JNO50_RS18520 (WP_189531906.1, 357 aa)
- MurI, Glutamate racemase (COG0796; EC 5.1.1.3): JNO50_RS14650 (WP_189530385.1, 259 aa)
- DdlA, D-alanine-D-alanine ligase (COG1181; EC 6.3.2.4): JNO50_RS10585 (WP_189533087.1, 365 aa), JNO50_RS18510 (WP_189531911.1, 303 aa)
- Alr, Alanine racemase (COG0787; EC 5.1.1.1): JNO50_RS05220 (WP_189532280.1, 355 aa), JNO50_RS16625 (WP_189531493.1, 358 aa)

Pathway or system: Mureine biosynthesis.
